Divinyl ether biosynthesis II (13-LOX)

Organism: Malus domestica
Source: Plant Reactome R-MDO-1119566; GO: ether biosynthetic process (GO:1901503)

Inferred computationally, by protein orthology, from the curated rice pathway; names of forms and residue numbers follow that pathway's proteins.

Parent pathway: Secondary metabolism

Steps:

Step 1. Lipoxygenase
LINA + O2 → 13-HPOD
Location: cytosol
Where:
  LINA = linoleic acid
  13-HPOD = 13(S)-HPODE